Pathway: ATP-dependent chromatin remodeling - Pichia kudriavzevii
KEGG pathway pkz03082
Organism: Pichia kudriavzevii (Eukaryotes > Fungi > Ascomycetes > Pichiomycetes)
Projected from a reference pathway through KEGG orthologs, so not all of it need apply to this organism.
Class: Genetic Information Processing > Chromosome

Genes
* C5L36_0D06110: uncharacterized protein [K11654; EC 5.6.2.-]
* C5L36_0C02440: uncharacterized protein [K11654; EC 5.6.2.-]
* C5L36_0B03800: uncharacterized protein [K02326; EC 2.7.7.7]
* C5L36_0B01880: uncharacterized protein [K10752]
* C5L36_0A01750: uncharacterized protein [K10752]
* C5L36_0B08760: uncharacterized protein [K10752]
* C5L36_0B06390: uncharacterized protein [K06067; EC 3.5.1.98]
* C5L36_0C10590: uncharacterized protein [K11648]
* C5L36_0A03480: uncharacterized protein [K11665; EC 5.6.2.-]
* C5L36_0D03570: uncharacterized protein [K11667]
* C5L36_0A09540: uncharacterized protein [K04499; EC 5.6.2.4]
* C5L36_0A12610: uncharacterized protein [K11338; EC 5.6.2.3]
* C5L36_0D06420: uncharacterized protein [K11672]
* C5L36_0B11150: uncharacterized protein [K11673]
* C5L36_0B05900: uncharacterized protein [K11675]
* C5L36_0B04560: uncharacterized protein [K11676]
* C5L36_0C11430: uncharacterized protein [K03140]
* C5L36_0B02310: uncharacterized protein [K11680]
* C5L36_0D06340: uncharacterized protein [K11400]
* C5L36_0D00120: uncharacterized protein [K11661; EC 5.6.2.-]
* C5L36_0E02770: uncharacterized protein [K11324]
* C5L36_0C05590: uncharacterized protein [K11341]
* C5L36_0C07590: uncharacterized protein [K11664]
* C5L36_0B02350: uncharacterized protein [K11251]
* C5L36_0A03750: uncharacterized protein [K11251]
* C5L36_0D02880: uncharacterized protein [K11251]
* C5L36_0A10700: uncharacterized protein [K11662]
* C5L36_0A06020: uncharacterized protein [K11663]
* C5L36_0B09030: uncharacterized protein [K08874]
* C5L36_0C03010: uncharacterized protein [K11339]
* C5L36_0B01680: uncharacterized protein [K11322]
* C5L36_0C06940: uncharacterized protein [K11344]
* C5L36_0E04720: uncharacterized protein [K11304; EC 2.3.1.48]
